EMBL GEMs Oenococcus oeni PSU 1: Alanine and Aspartate Metabolism
Organism: Oenococcus oeni PSU 1
3 reactions and 2 genes.
The model file names no subsystems; reactions are grouped by the subsystem or pathway that their identifiers have in BiGG, VMH, KEGG or MetaCyc, so a group may be only a fragment of its pathway.

- L-Alanine ⇌ D-Alanine in the cytosol. Alanine racemase (EC 5.1.1.1), encoded by alr [WP_002818076_1].
- L-Asparagine + H2O → L-Aspartate + Ammonium in the cytosol. L-asparaginase (EC 3.5.1.38), encoded by WP_002817738.1.
- L-Alanine + Oxaloacetate ⇌ L-Aspartate + Pyruvate in the cytosol. E L-alanine-alpha-keto acid aminotransferase (EC 2.6.1.12), no gene assigned.

Genes: alr, WP_002817738.1